Isopentenyl diphosphate biosynthesis via DXP pathway in Terrabacter aerolatus

Class: Isoprenoid biosynthesis. Proteins placed by automatic annotation (unreviewed entries).

Sub-pathway: isopentenyl diphosphate from 1-deoxy-D-xylulose 5-phosphate
Step 1 of 6: 1-deoxy-D-xylulose-5-phosphate reductoisomerase (EC 1.1.1.267). Genes: dxr (TAE01_07550, A0A512CXL2)
  2-C-methyl-D-erythritol 4-phosphate + NADP(+) = 1-deoxy-D-xylulose 5-phosphate + NADPH + H(+) [RHEA:13717]
Step 2 of 6: 2-C-methyl-D-erythritol 4-phosphate cytidylyltransferase (EC 2.7.7.60). Genes: ispD (TAE01_17180, A0A512D0C0)
  2-C-methyl-D-erythritol 4-phosphate + CTP + H(+) = 4-CDP-2-C-methyl-D-erythritol + diphosphate [RHEA:13429]
Step 3 of 6: 4-(cytidine 5'-diphospho)-2-C-methyl-D-erythritol kinase (EC 2.7.1.148). Genes: ispE (TAE01_29210, A0A512D3R7)
  4-CDP-2-C-methyl-D-erythritol + ATP = 4-CDP-2-C-methyl-D-erythritol 2-phosphate + ADP + H(+) [RHEA:18437]
Step 4 of 6: 2-C-methyl-D-erythritol 2,4-cyclodiphosphate synthase (EC 4.6.1.12). Genes: ispF (TAE01_17200, A0A512D0X3)
  4-CDP-2-C-methyl-D-erythritol 2-phosphate = 2-C-methyl-D-erythritol 2,4-cyclic diphosphate + CMP [RHEA:23864]
Step 5 of 6: (E)-4-hydroxy-3-methylbut-2-enyl-diphosphate synthase (flavodoxin) (EC 1.17.7.3). Genes: gcpE (TAE01_07570, A0A512CXL9)
  (2E)-4-hydroxy-3-methylbut-2-enyl diphosphate + oxidized [flavodoxin] + H2O + 2 H(+) = 2-C-methyl-D-erythritol 2,4-cyclic diphosphate + reduced [flavodoxin] [RHEA:43604]
Step 6 of 6: 4-hydroxy-3-methylbut-2-enyl diphosphate reductase (EC 1.17.7.4). Genes: ispH (TAE01_35070, A0A512D5I3)
  isopentenyl diphosphate + 2 oxidized [2Fe-2S]-[ferredoxin] + H2O = (2E)-4-hydroxy-3-methylbut-2-enyl diphosphate + 2 reduced [2Fe-2S]-[ferredoxin] + 2 H(+) [RHEA:24488]
  dimethylallyl diphosphate + 2 oxidized [2Fe-2S]-[ferredoxin] + H2O = (2E)-4-hydroxy-3-methylbut-2-enyl diphosphate + 2 reduced [2Fe-2S]-[ferredoxin] + 2 H(+) [RHEA:24825]
